Phospholipid metabolism in Sulfurimonas crateris

Class: Lipid metabolism. Proteins placed by automatic annotation (unreviewed entries).

Member: acyl phosphate:glycerol-3-phosphate acyltransferase (EC 2.3.1.275). Genes: plsY (FCU45_06830, A0A4U2Z6Z8)
  an acyl phosphate + sn-glycerol 3-phosphate = a 1-acyl-sn-glycero-3-phosphate + phosphate [RHEA:34075]
Member: phosphate acyltransferase (EC 2.3.1.274). Genes: plsX (FCU45_10640, A0A4U2Z4X6)
  a fatty acyl-[ACP] + phosphate = an acyl phosphate + holo-[ACP] [RHEA:42292]
